Fatty acid oxidation in Flavonifractor plautii ERR2221305
Subsystem of AGORA2 Flavonifractor plautii ERR2221305, a genome-scale metabolic model of Flavonifractor plautii ERR2221305, version 2.01. It holds 8 reactions and 9 genes.

reaction | equation | compartment | EC | gene rule | PMID
acetyl-CoA C-acyltransferase (butanoyl-CoA) (r) | Acetyl-CoA + Butanoyl-CoA <-> 3-Oxohexanoyl-CoA + CoA | cytosol | 2.3.1.16 | (ERR2221305.contigs.RAST.CDS.27 or ERR2221305.contigs.RAST.CDS.171 or ERR2221305.contigs.RAST.CDS.1130 or ERR2221305.contigs.RAST.CDS.418 or ERR2221305.contigs.RAST.CDS.178 or ERR2221305.contigs.RAST.CDS.957) or (ERR2221305.contigs.RAST.CDS.957 or ERR2221305.contigs.RAST.CDS.178 or ERR2221305.contigs.RAST.CDS.418 or ERR2221305.contigs.RAST.CDS.1130 or ERR2221305.contigs.RAST.CDS.27 or ERR2221305.contigs.RAST.CDS.171) | -
acetyl-CoA C-acyltransferase (hexanoyl-CoA) (r) | Acetyl-CoA + Hexanoyl-CoA (n-C6:0CoA) <-> 3-Oxooctanoyl-CoA + CoA | cytosol | 2.3.1.16 | ERR2221305.contigs.RAST.CDS.27 or ERR2221305.contigs.RAST.CDS.171 or ERR2221305.contigs.RAST.CDS.1130 or ERR2221305.contigs.RAST.CDS.418 or ERR2221305.contigs.RAST.CDS.178 or ERR2221305.contigs.RAST.CDS.957 | -
acetyl-CoA C-acyltransferase (octanoyl-CoA) (r) | Acetyl-CoA + Octanoyl-CoA (n-C8:0CoA) <-> 3-Oxodecanoyl-CoA + CoA | cytosol | 2.3.1.16 | ERR2221305.contigs.RAST.CDS.178 or ERR2221305.contigs.RAST.CDS.957 or ERR2221305.contigs.RAST.CDS.27 or ERR2221305.contigs.RAST.CDS.171 or ERR2221305.contigs.RAST.CDS.1130 or ERR2221305.contigs.RAST.CDS.418 | -
acetyl-CoA C-acyltransferase (decanoyl-CoA) (r) | Acetyl-CoA + Decanoyl-CoA (n-C10:0CoA) <-> 3-Oxododecanoyl-CoA + CoA | cytosol | 2.3.1.16 | ERR2221305.contigs.RAST.CDS.27 or ERR2221305.contigs.RAST.CDS.171 or ERR2221305.contigs.RAST.CDS.1130 or ERR2221305.contigs.RAST.CDS.418 or ERR2221305.contigs.RAST.CDS.178 or ERR2221305.contigs.RAST.CDS.957 | -
acetyl-CoA C-acyltransferase (dodecanoyl-CoA) (r) | Acetyl-CoA + Dodecanoyl-CoA (n-C12:0CoA) <-> 3-Oxotetradecanoyl-CoA + CoA | cytosol | 2.3.1.16 | ERR2221305.contigs.RAST.CDS.178 or ERR2221305.contigs.RAST.CDS.957 or ERR2221305.contigs.RAST.CDS.171 or ERR2221305.contigs.RAST.CDS.27 or ERR2221305.contigs.RAST.CDS.1130 or ERR2221305.contigs.RAST.CDS.418 | -
acetyl-CoA C-acyltransferase (tetradecanoyl-CoA) (r) | Acetyl-CoA + Tetradecanoyl-CoA (n-C14:0CoA) <-> 3-oxopalmitoyl-CoA(4-) + CoA | cytosol | 2.3.1.16 | ERR2221305.contigs.RAST.CDS.178 or ERR2221305.contigs.RAST.CDS.957 or ERR2221305.contigs.RAST.CDS.27 or ERR2221305.contigs.RAST.CDS.171 or ERR2221305.contigs.RAST.CDS.1130 or ERR2221305.contigs.RAST.CDS.418 | -
Acetyl Coenzyme A Acp Transacylase | acyl carrier protein + Acetyl-CoA <-> Acetyl-ACP + CoA | cytosol | 2.3.1.38 | ERR2221305.contigs.RAST.CDS.1276 and ERR2221305.contigs.RAST.CDS.1272 | -
Malonyl Coenzyme A-Acp Transacylase | acyl carrier protein + Malonyl-CoA <-> CoA + Malonyl-[acyl-carrier protein] | cytosol | 2.3.1.85 | ERR2221305.contigs.RAST.CDS.1274 | -